# Helicoverpa SNPV AC53 AC53T4.1

Carbohydrate-active enzymes of this genome, by CAZy family (locus or protein name [GenBank protein]).
Taxonomy ID: 1569367
Lineage: Viruses; Viruses incertae sedis; Naldaviricetes; Lefavirales; Baculoviridae; Alphabaculovirus; Alphabaculovirus helarmigerae; Helicoverpa armigera nucleopolyhedrovirus
Glycoside Hydrolases (GH) in 1 proteins; GlycosylTransferases (GT) in 2 proteins; Polysaccharide Lyases (PL) in 1 proteins; Auxiliary Activitys (AA) in 1 proteins; Carbohydrate-Binding Modules (CBM) in 4 proteins

GH18 (1): chitinase [AMN16050.1]
GT1 (1): EGT [AMN16053.1]
GT8 (1): ORF99 [AMN16090.1]
PL23 (1): ODV-E66 [AMN16047.1]
AA10 (1): GP37 [AMN16089.1]
CBM14 (4): ORF12 [AMN16152.1]; ORF85 [AMN16128.1]; VP91 [AMN16042.1]; ORF12 [AMN16152.2]